Organism: Sequoiadendron giganteum
Source: MapMan bin assignment (PLAZA 5.0)

Genes assigned to this bin (2):
- SEGI_01593
- SEGI_02777

MapMan bin: Vesicle trafficking > post-Golgi trafficking > coat protein recruiting > ARF-GTPase activation > class IV ARF-GAP protein
Identifier: 22.3.2.3.4
Parent bin: Vesicle trafficking > post-Golgi trafficking > coat protein recruiting > ARF-GTPase activation
